GMP biosynthesis in Cafeteria roenbergensis

Class: Purine metabolism. Proteins placed by automatic annotation (unreviewed entries).

Sub-pathway: GMP from XMP (L-Gln route)
Step 1 of 1: GMP synthase (glutamine-hydrolyzing) (EC 6.3.5.2). Genes: FNF29_08193 (A0A5A8BZM9)
  XMP + L-glutamine + ATP + H2O = GMP + L-glutamate + AMP + diphosphate + 2 H(+) [RHEA:11680]

Not placed at a step:
Other members. Genes: FNF29_07049 (A0A5A8C4U2)
